Siroheme biosynthesis in Candidatus Brocadia fulgida

Class: Porphyrin-containing compound metabolism. Proteins placed by automatic annotation (unreviewed entries).

Sub-pathway: sirohydrochlorin from precorrin-2
Step 1 of 1: precorrin-2 dehydrogenase (EC 1.3.1.76). Genes: BROFUL_02863 (A0A0M2UVA0)
  precorrin-2 + NAD(+) = sirohydrochlorin + NADH + 2 H(+) [RHEA:15613]
